Organism: Salvia bowleyana
Source: MapMan bin assignment (PLAZA 5.0)

Genes assigned to this bin (2):
- SalBow8G4316
- SalBow8G2584

MapMan bin: Amino acid metabolism > biosynthesis > glutamate family > arginine and ornithine transporter
Identifier: 4.1.1.3
Parent bin: Amino acid metabolism > biosynthesis > glutamate family
